Glycolysis / Gluconeogenesis in unclassified Ruminococcaceae (metagenomic species pangenome msp_0571)
Subsystem of Gut microbiome atlas model msp_0571, a genome-scale metabolic model of unclassified Ruminococcaceae (metagenomic species pangenome msp_0571). It holds 21 reactions.
The model file names no subsystems; reactions are grouped by the subsystem or pathway that their identifiers have in BiGG, VMH, KEGG or MetaCyc, so a group may be only a fragment of its pathway.

reaction | equation | compartment | EC | gene rule | PMID
Acetate:CoA ligase (AMP-forming) | ATP + CoA + Acetate + H+ -> PPi + AMP + Acetyl-CoA | cytosol | 6.2.1.1 | - | -
acetyl-CoA:enzyme N6-(dihydrolipoyl)lysine S-acetyltransferase | Acetyl-CoA + Dihydrolipoamide <-> CoA + S-Acetyldihydrolipoamide | cytosol | 2.3.1.12 | - | -
ATP:oxaloacetate carboxy-lyase (transphosphorylating) | ATP + Oxaloacetate + H+ -> ADP + CO2 + Phosphoenolpyruvate | cytosol | 4.1.1.49 | - | -
ATP:pyruvate O2-phosphotransferase | ADP + Phosphoenolpyruvate -> ATP + Pyruvate | cytosol | 2.7.1.40 | - | -
pyruvate:thiamin diphosphate acetaldehydetransferase | Pyruvate + TPP + H+ -> CO2 + 2-Hydroxyethyl-ThPP | cytosol | 1.2.4.1, 2.2.1.6, 4.1.1.1 | - | -
(S)-Lactate:NAD+ oxidoreductase | NADH + Pyruvate + H+ -> NAD + L-Lactate | cytosol | 1.1.1.27 | - | -
pyruvate:ferredoxin 2-oxidoreductase (CoA-acetylating) | CoA + Pyruvate + 2 Oxidizedferredoxin -> CO2 + Acetyl-CoA + 2 H+ + 2 Reducedferredoxin | cytosol | 1.2.7.1 | - | -
2-Phospho-D-glycerate hydro-lyase | 2-Phospho-D-glycerate <-> H2O + Phosphoenolpyruvate | cytosol | 4.2.1.11 | - | -
Ethanol:NAD+ oxidoreductase | NAD + Ethanol <-> NADH + H+ + Acetaldehyde | cytosol | 1.1.1.1, 1.1.1.71 | - | -
alpha-D-Glucose 1-phosphate 1,6-phosphomutase | Glucose-1-phosphate <-> D-glucose-6-phosphate | cytosol | 5.4.2.2, 5.4.2.5 | - | -
alpha-D-Glucose 6-phosphate ketol-isomerase | D-glucose-6-phosphate <-> beta-D-Glucose 6-phosphate | cytosol | 5.1.3.15, 5.3.1.9 | - | -
beta-D-Glucose 6-phosphate ketol-isomerase | beta-D-Glucose 6-phosphate <-> D-fructose-6-phosphate | cytosol | 5.3.1.9 | - | -
D-Glyceraldehyde-3-phosphate ketol-isomerase | Glyceraldehyde3-phosphate <-> Glycerone-phosphate | cytosol | 5.3.1.1 | - | -
D-Glyceraldehyde-3-phosphate:NAD+ oxidoreductase(phosphorylating) | NAD + Phosphate + Glyceraldehyde3-phosphate <-> NADH + 1,3-Bisphospho-D-glycerate | cytosol | 1.2.1.12, 1.2.1.13, 1.2.1.59 | - | -
ATP:3-phospho-D-glycerate 1-phosphotransferase | ADP + 1,3-Bisphospho-D-glycerate -> ATP + H+ + 3-Phosphoglycerate | cytosol | 2.7.2.3 | - | -
2-Phospho-D-glycerate 2,3-phosphomutase | 2-Phospho-D-glycerate <-> 3-Phosphoglycerate | cytosol | 5.4.2.1, 5.4.2.4 | - | -
alpha-D-Glucose 1-epimerase | D-Glucose <-> beta-D-Glucose | cytosol | 5.1.3.3 | - | -
ATP:D-glucose 6-phosphotransferase | ATP + beta-D-Glucose -> ADP + beta-D-Glucose 6-phosphate | cytosol | 2.7.1.1, 2.7.1.2 | - | -
Protein-N(pai)-phosphohistidine:sugar N(pai)-phosphotransferase | D-Glucose + H+ + Protein N-pros-phosphohistidine -> D-glucose-6-phosphate + Protein histidine | cytosol | 2.7.1.69 | - | -
Protein-N(pai)-phosphohistidine:sugar N(pai)-phosphotransferase | H+ + Salicin + Protein N-pros-phosphohistidine -> Salicin-6P + Protein histidine | cytosol | 2.7.1.69 | - | -
Protein-N(pai)-phosphohistidine:sugar N(pai)-phosphotransferase | H+ + Ursin + Protein N-pros-phosphohistidine -> Arbutin-6P + Protein histidine | cytosol | 2.7.1.69 | - | -